Organism: Glycine max
Source: MapMan bin assignment (MapMan store resource 533)

Genes assigned to this bin (14):
- LOC100780663 (probable inactive leucine-rich repeat receptor-like protein kinase At3g03770)
- LOC100784640 (probable inactive leucine-rich repeat receptor-like protein kinase At3g03770)
- LOC100785707 (probable inactive leucine-rich repeat receptor-like protein kinase At3g03770)
- LOC100786077 (probable inactive leucine-rich repeat receptor-like protein kinase At3g03770)
- LOC100789785 (probable LRR receptor-like serine/threonine-protein kinase At1g14390)
- LOC100797327 (probable inactive leucine-rich repeat receptor-like protein kinase At3g03770)
- LOC100799183 (probable inactive leucine-rich repeat receptor-like protein kinase At3g03770)
- LOC100800018 (probable LRR receptor-like serine/threonine-protein kinase At1g14390)
- LOC100802978 (probable inactive leucine-rich repeat receptor-like protein kinase At3g03770)
- LOC100803061 (probable LRR receptor-like serine/threonine-protein kinase At1g14390)
- LOC100807539 (probable inactive leucine-rich repeat receptor-like protein kinase At3g03770)
- LOC100808724 (probable LRR receptor-like serine/threonine-protein kinase At1g14390)
- LOC100813207 (probable inactive leucine-rich repeat receptor-like protein kinase At3g03770)
- LOC100813412 (probable inactive leucine-rich repeat receptor-like protein kinase At3g03770)

MapMan bin: Protein modification > phosphorylation > TKL protein kinase superfamily > LRR-VI protein kinase families > protein kinase (LRR-VI-1)
Identifier: 18.4.1.6.1
Parent bin: Protein modification > phosphorylation > TKL protein kinase superfamily > LRR-VI protein kinase families
